EMBL GEMs Roseovarius halotolerans CECT 8110: Transport
Organism: Roseovarius halotolerans CECT 8110
48 reactions and 52 genes.
The model file names no subsystems; reactions are grouped by the subsystem or pathway that their identifiers have in BiGG, VMH, KEGG or MetaCyc, so a group may be only a fragment of its pathway.

1. 2 Phosphoglycolate transport inout via proton symport
   H+ [extracellular space] + 2-Phosphoglycolate [extracellular space] <=> 2-Phosphoglycolate [cytosol] + H+ [cytosol]

2. 3  AMP transport inout via proton symport
   3'-AMP [extracellular space] + H+ [extracellular space] <=> H+ [cytosol] + 3'-AMP [cytosol]

3. 3  CMP transport in via proton symport
   3'-cmp [extracellular space] + H+ [extracellular space] <=> H+ [cytosol] + 3'-cmp [cytosol]

4. Guanosine 3  phsophate transport inout via proton symport
   3'-GMP [extracellular space] + H+ [extracellular space] <=> H+ [cytosol] + 3'-GMP [cytosol]

5. 3  UMP transport in via proton symport
   3'-UMP [extracellular space] + H+ [extracellular space] <=> H+ [cytosol] + 3'-UMP [cytosol]

6. L asparagine reversible transport via proton symport
   L-Asparagine [extracellular space] + H+ [extracellular space] <=> L-Asparagine [cytosol] + H+ [cytosol]

7. Cadminum transport out via antiport
   Cadmium [cytosol] + H+ [extracellular space] + Potassium [extracellular space] => H+ [cytosol] + Potassium [cytosol] + Cadmium [extracellular space]
   Genes: WP_085818981.1

8. Choline sulfate transport in via ABC system
   ATP [cytosol] + H2O [cytosol] + Choline sulfate [extracellular space] => ADP [cytosol] + H+ [cytosol] + Phosphate [cytosol] + Choline sulfate [cytosol]

9. Citrate transport in via Ni complex
   Citrate [extracellular space] + H+ [extracellular space] + Nickel [extracellular space] => Citrate [cytosol] + H+ [cytosol] + Nickel [cytosol]

10. CMP transport inout via proton symport
   CMP [extracellular space] + H+ [extracellular space] <=> CMP [cytosol] + H+ [cytosol]

11. Copper export via ATPase, EC 3.6.3.4
   ATP [cytosol] + Cu2+ [cytosol] + H2O [cytosol] => ADP [cytosol] + H+ [cytosol] + Phosphate [cytosol] + Cu2+ [extracellular space]
   Genes: WP_085818493.1

12. Diacetyl transport out via proton antiport
   H+ [extracellular space] + Diacetyl [cytosol] => H+ [cytosol] + Diacetyl [extracellular space]

13. D-alanine transport via proton symport
   D-Alanine [extracellular space] + H+ [extracellular space] <=> D-Alanine [cytosol] + H+ [cytosol]
   Genes: WP_085817533.1

14. D-serine transport via proton symport
   H+ [extracellular space] + D-Serine [extracellular space] <=> H+ [cytosol] + D-Serine [cytosol]
   Genes: WP_085817533.1

15. Iron (II) transport via ABC system
   ATP [cytosol] + H2O [cytosol] + Fe2+ [extracellular space] => ADP [cytosol] + Fe2+ [cytosol] + H+ [cytosol] + Phosphate [cytosol]
   Genes: WP_085816749.1 or (WP_085816170.1 and WP_085816262.1)

16. Iron (III) transport via ABC system, EC 3.6.3.30
   ATP [cytosol] + H2O [cytosol] + Fe3+ [extracellular space] => ADP [cytosol] + Fe3+ [cytosol] + H+ [cytosol] + Phosphate [cytosol]
   Genes: WP_085816170.1 and WP_085816262.1

17. D-fructose transport via PEP:Pyr PTS
   Phosphoenolpyruvate [cytosol] + D-Fructose [extracellular space] => D-Fructose 1-phosphate [cytosol] + Pyruvate [cytosol]
   Genes: WP_085817700.1

18. D-gluconate transport via proton symport, reversible
   D-Gluconate [extracellular space] + H+ [extracellular space] <=> D-Gluconate [cytosol] + H+ [cytosol]

19. D-glucuronate transport via proton symport, reversible
   D-Glucuronate [extracellular space] + H+ [extracellular space] <=> D-Glucuronate [cytosol] + H+ [cytosol]

20. L-glutamine transport via ABC system, EC 3.6.3.21
   ATP [cytosol] + H2O [cytosol] + L-Glutamine [extracellular space] => ADP [cytosol] + L-Glutamine [cytosol] + H+ [cytosol] + Phosphate [cytosol]
   Genes: (WP_085818865.1 and WP_085818866.1 and WP_085818867.1) or (WP_085816631.1 and WP_085818388.1 and WP_085818390.1 and WP_085818392.1)

21. L-glutamate transport via ABC system, EC 3.6.3.21
   ATP [cytosol] + H2O [cytosol] + L-Glutamate [extracellular space] => ADP [cytosol] + L-Glutamate [cytosol] + H+ [cytosol] + Phosphate [cytosol]
   Genes: WP_085818388.1 and WP_085818391.1

22. Glycine transport via ABC system
   ATP [cytosol] + H2O [cytosol] + Glycine [periplasm] => ADP [cytosol] + Glycine [cytosol] + H+ [cytosol] + Phosphate [cytosol]
   Genes: (WP_085819128.1 and WP_085819129.1 and WP_085819130.1 and WP_085819131.1) or (WP_085816671.1 and WP_085816672.1 and WP_085816673.1 and WP_085816674.1 and WP_085817030.1)

23. Glycine betaine transport via ABC system
   ATP [cytosol] + H2O [cytosol] + Glycine betaine [extracellular space] => ADP [cytosol] + Glycine betaine [cytosol] + H+ [cytosol] + Phosphate [cytosol]
   Genes: WP_085816069.1 and WP_085818854.1 and WP_085818855.1

24. Glycine betaine transport via proton symport, reversible
   Glycine betaine [extracellular space] + H+ [extracellular space] <=> Glycine betaine [cytosol] + H+ [cytosol]
   Genes: WP_085816001.1 or WP_085816609.1

25. Hexadecanoate transport via proton symport
   H+ [periplasm] + Hexadecanoate (n-C16:0) [periplasm] => H+ [cytosol] + Hexadecanoate (n-C16:0) [cytosol]
   Genes: WP_085817137.1

26. Indoleacetaldehyde transport  extracellular
   Indole 3 acetaldehyde [cytosol] <=> Indole 3 acetaldehyde [extracellular space]

27. Potassium transport via uniport (facilitated diffusion)
   Potassium [extracellular space] => Potassium [cytosol]
   Genes: WP_085816773.1

28. L lysine transport out via proton antiport reversible
   L-Lysine [cytosol] + H+ [extracellular space] => H+ [cytosol] + L-Lysine [extracellular space]
   Genes: WP_085817109.1

29. D malate transport in via proton symport
   H+ [extracellular space] + D-Malate [extracellular space] => H+ [cytosol] + D-Malate [cytosol]

30. Magnesium transport in/out via permease (no H+)
   Magnesium [extracellular space] => Magnesium [cytosol]
   Genes: WP_085818196.1

31. Ammonia ireversible transport (periplasm)
   H+ [periplasm] + Ammonium [periplasm] => H+ [cytosol] + Ammonium [cytosol]
   Genes: WP_085819060.1

32. Nitrite transport in via proton symport, reversible
   H+ [extracellular space] + Nitrite [extracellular space] <=> H+ [cytosol] + Nitrite [cytosol]

33. Nitrate transport in via proton symport
   H+ [extracellular space] + Nitrate [extracellular space] => H+ [cytosol] + Nitrate [cytosol]
   Genes: WP_085817500.1

34. O-antigen unit (O5) translocase
   H+ [periplasm] + Undecaprenyl diphosphate galactose-rhamnose-mannose-abequose-acetyl [cytosol] => H+ [cytosol] + Undecaprenyl diphosphate galactose-rhamnose-mannose-abequose-acetyl [periplasm]

35. O-antigen unit (O5) translocase
   Undecaprenyl diphosphate galactose-rhamnose-mannose-abequose-acetyl [periplasm] => Undecaprenyl diphosphate galactose-rhamnose-mannose-abequose-acetyl [extracellular space]

36. PACt2r
   H+ [extracellular space] + Phenylacetic acid [extracellular space] <=> H+ [cytosol] + Phenylacetic acid [cytosol]

37. Pdima translocase
   Phthiocerol dimycocerosate A (Mtb) [cytosol] => Phthiocerol dimycocerosate A (Mtb) [extracellular space]

38. Phosphate transport via ABC system, EC 3.6.3.27
   ATP [cytosol] + H2O [cytosol] + Phosphate [extracellular space] => ADP [cytosol] + H+ [cytosol] + 2 Phosphate [cytosol]
   Genes: WP_085818934.1 or (WP_085818934.1 and WP_085818935.1 and WP_085818936.1 and WP_085818937.1)

39. Phosphate transport in/out via three Na+ symporter
   3 Sodium [extracellular space] + Phosphate [extracellular space] => 3 Sodium [cytosol] + Phosphate [cytosol]
   Genes: WP_085817762.1

40. L-proline transport via ABC system
   ATP [cytosol] + H2O [cytosol] + L-Proline [extracellular space] => ADP [cytosol] + H+ [cytosol] + Phosphate [cytosol] + L-Proline [cytosol]
   Genes: (WP_085816067.1 and WP_085816068.1 and WP_085816069.1) or (WP_085816069.1 and WP_085818854.1 and WP_085818855.1)

41. Putrescine transport via ABC system, EC 3.6.3.31
   ATP [cytosol] + H2O [cytosol] + Putrescine [extracellular space] => ADP [cytosol] + H+ [cytosol] + Phosphate [cytosol] + Putrescine [cytosol]
   Genes: (WP_085816072.1 and WP_085817179.1 and WP_085817790.1 and WP_085818380.1) or (WP_085817738.1 and WP_085817739.1 and WP_085817740.1 and WP_085817855.1)

42. L-serine transport via ABC system (periplasm)
   ATP [cytosol] + H2O [cytosol] + L-Serine [periplasm] => ADP [cytosol] + H+ [cytosol] + Phosphate [cytosol] + L-Serine [cytosol]
   Genes: WP_085816671.1 and WP_085816672.1 and WP_085816673.1 and WP_085816674.1 and WP_085817030.1

43. Sulfate transport in via proton symport
   H+ [extracellular space] + Sulfate [extracellular space] => H+ [cytosol] + Sulfate [cytosol]
   Genes: WP_085816062.1 or WP_085818262.1

44. Spermidine transport via ABC system, EC 3.6.3.31
   ATP [cytosol] + H2O [cytosol] + Spermidine [extracellular space] => ADP [cytosol] + H+ [cytosol] + Phosphate [cytosol] + Spermidine [cytosol]
   Genes: WP_085816072.1 and WP_085817179.1 and WP_085817790.1 and WP_085818380.1

45. Sulfur diffusion
   Sulfur [extracellular space] <=> Sulfur [cytosol]
   Genes: none (spontaneous)

46. Tartrate/succinate antiporter
   Succinate [cytosol] + L-tartrate [extracellular space] <=> L-tartrate [cytosol] + Succinate [extracellular space]

47. Trehalose transport via PEP:Pyr PTS, EC 2.7.1.69
   Phosphoenolpyruvate [cytosol] + Trehalose [extracellular space] => Pyruvate [cytosol] + Alpha,alpha'-Trehalose 6-phosphate [cytosol]

48. Zinc transport out via antiport
   Zinc [cytosol] + H+ [extracellular space] + Potassium [extracellular space] => H+ [cytosol] + Potassium [cytosol] + Zinc [extracellular space]
   Genes: WP_085818981.1

Genes: WP_085818981.1, WP_085818493.1, WP_085817533.1, WP_085816749.1, WP_085816170.1, WP_085816262.1, WP_085817700.1, WP_085818865.1, WP_085818866.1, WP_085818867.1, WP_085816631.1, WP_085818388.1, WP_085818390.1, WP_085818392.1, WP_085818391.1, WP_085819128.1, WP_085819129.1, WP_085819130.1, WP_085819131.1, WP_085816671.1, WP_085816672.1, WP_085816673.1, WP_085816674.1, WP_085817030.1, WP_085816069.1, WP_085818854.1, WP_085818855.1, WP_085816001.1, WP_085816609.1, WP_085817137.1, WP_085816773.1, WP_085817109.1, WP_085818196.1, WP_085819060.1, WP_085817500.1, WP_085818934.1, WP_085818935.1, WP_085818936.1, WP_085818937.1, WP_085817762.1, WP_085816067.1, WP_085816068.1, WP_085816072.1, WP_085817179.1, WP_085817790.1, WP_085818380.1, WP_085817738.1, WP_085817739.1, WP_085817740.1, WP_085817855.1, WP_085816062.1, WP_085818262.1